GPR83
Organism: Gallus gallus

Ligands in cell-cell communication lists:
CCK (Cholecystokinin): listed by ConnectomeDB2025; inferred from the human pair; PMID 35605991
NPY (Pro-neuropeptide Y): listed by ConnectomeDB2025; inferred from the human pair; PMID 17240481